Organism: Mus musculus (translated from human by orthology)

Regulation collected from pathway and interaction resources:
Binding partners, no direction known: Eda [HuRI, IntAct; PMID 25416956, 32296183]; Kcna3 [HINT, HuRI, IntAct; PMID 26871637, 32296183]; Kcna6 [HINT, IntAct; PMID 33961781, 32296183]; Lrrc4c [HINT, HuRI, IntAct; PMID 33961781, 32296183]

Target: Dolk
Identifier: Q8R2Y3
Protein name: Dolichol kinase